TRNA-queuosine biosynthesis in Pseudothauera lacus

Class: tRNA modification. Proteins placed by automatic annotation (unreviewed entries).

Member: preQ1 synthase (EC 1.7.1.13). Genes: queF (C8261_07375, A0A2T4IFU6)
  7-aminomethyl-7-carbaguanine + 2 NADP(+) = 7-cyano-7-carbaguanine + 2 NADPH + 3 H(+) [RHEA:13409]
Member: tRNA-guanosine(34) preQ1 transglycosylase (EC 2.4.2.29). Genes: tgt (C8261_13260, A0A2T4ID21)
  7-aminomethyl-7-carbaguanine + guanosine(34) in tRNA = 7-aminomethyl-7-carbaguanosine(34) in tRNA + guanine [RHEA:24104]
Member: S-adenosylmethionine:tRNA ribosyltransferase-isomerase (EC 2.4.99.17). Genes: queA (C8261_13265, A0A2T4ID95)
  7-aminomethyl-7-carbaguanosine(34) in tRNA + S-adenosyl-L-methionine = epoxyqueuosine(34) in tRNA + adenine + L-methionine + 2 H(+) [RHEA:32155]
Member: epoxyqueuosine reductase (EC 1.17.99.6). Genes: queG (C8261_10635, A0A2T4IEJ1)
  epoxyqueuosine(34) in tRNA + AH2 = queuosine(34) in tRNA + A + H2O [RHEA:32159]
